Carbohydrate-active enzymes of one genome, by CAZy family (locus or protein name [GenBank protein]).
Glycoside Hydrolases (GH) in 8 proteins; GlycosylTransferases (GT) in 38 proteins; Carbohydrate Esterases (CE) in 1 proteins; Carbohydrate-Binding Modules (CBM) in 1 proteins

GH3
  G6713_06610 (NagZ) [QWD10364.1]
GH23
  G6713_08590 [QWD10940.1]
  G6713_05275 [QWD10902.1]
  G6713_02020 [QWD09547.1]
GH33
  G6713_06425 [QWD10329.1]
GH73
  G6713_05700 (FlgJ) [QWD10906.1]
GH102
  G6713_00825 [QWD09335.1]
GH103
  G6713_06850 [QWD10410.1]
GT2
  G6713_01335 [QWD09426.1]
  G6713_01715 (fragment) [QWD09493.1]
  G6713_01845 [QWD09518.1]
  G6713_02300 [QWD09599.1]
  G6713_01720 [QWD10838.1]
  G6713_01825 [QWD09514.1]
  G6713_01705 [QWD09491.1]
  G6713_01760 [QWD09501.1]
  G6713_01690 [QWD09488.1]
  G6713_06505 [QWD10345.1]
  G6713_02295 [QWD09598.1]
  G6713_01740 [QWD09497.1]
GT4
  G6713_05130 [QWD10093.1]
  G6713_01790 (fragment) [QWD09507.1]
  G6713_01785 [QWD09506.1]
  G6713_00705 [QWD09312.1]
  G6713_01780 (fragment) [QWD09505.1]
  G6713_01735 [QWD09496.1]
  G6713_01850 [QWD09519.1]
GT9
  G6713_02290 [QWD09597.1]
  G6713_01375 (WaaC) [QWD09433.1]
  G6713_07780 (WaaF) [QWD10573.1]
GT17
  G6713_01340 [QWD09427.1]
GT19
  G6713_03100 (LpxB) [QWD09739.1]
GT28
  G6713_00910 (MurG) [QWD10824.1]
GT30
  G6713_07665 [QWD10551.1]
GT41
  G6713_05780 [QWD10209.1]
GT51
  G6713_01175 (MtgA) [QWD09396.1]
  G6713_00495 [QWD09275.1]
GT75
  G6713_01830 (fragment) [QWD09515.1]
GT83
  G6713_06495 [QWD10343.1]
GT104
  G6713_06600 (EarP) [QWD10362.1]
GT119
  G6713_00905 (FtsW) [QWD09349.1]
  G6713_08720 (RodA) [QWD10743.1]
GTnc
  G6713_01315 [QWD09422.1]
  G6713_00710 [QWD09313.1]
  G6713_01710 [QWD09492.1]
  G6713_00700 [QWD09311.1]
CE11
  G6713_00945 [QWD10825.1]
CBM50
  G6713_03590 [QWD09831.1]

The entry described above is Polynucleobacter paneuropaeus JS-Pas2-20-D6.